Chorismate biosynthesis in Rhodoferax ferrireducens T118

Class: Metabolic intermediate biosynthesis. Proteins placed by automatic annotation (unreviewed entries).

Sub-pathway: chorismate from D-erythrose 4-phosphate and phosphoenolpyruvate
Step 1 of 7: 3-deoxy-7-phosphoheptulonate synthase (EC 2.5.1.54). Genes: Rfer_3367 (Q21T27), Rfer_0482 (Q221R9)
  D-erythrose 4-phosphate + phosphoenolpyruvate + H2O = 7-phospho-2-dehydro-3-deoxy-D-arabino-heptonate + phosphate [RHEA:14717]
Step 2 of 7: 3-dehydroquinate synthase (EC 4.2.3.4). Genes: aroB (Rfer_2926, Q21UB6)
  7-phospho-2-dehydro-3-deoxy-D-arabino-heptonate = 3-dehydroquinate + phosphate [RHEA:21968]
Step 4 of 7: shikimate dehydrogenase (NADP(+)) (EC 1.1.1.25). Genes: aroE (Rfer_3413, Q21SY1)
  shikimate + NADP(+) = 3-dehydroshikimate + NADPH + H(+) [RHEA:17737]
Step 5 of 7: shikimate kinase (EC 2.7.1.71). Genes: aroK (Rfer_2925, Q21UB7), aroK (Rfer_0219, Q222S7)
  shikimate + ATP = 3-phosphoshikimate + ADP + H(+) [RHEA:13121]
Step 6 of 7: 3-phosphoshikimate 1-carboxyvinyltransferase (EC 2.5.1.19). Genes: cmk (Rfer_1567, Q21Y54)
  3-phosphoshikimate + phosphoenolpyruvate = 5-O-(1-carboxyvinyl)-3-phosphoshikimate + phosphate [RHEA:21256]
